Arginine and proline metabolism in Erythrobacter flavus VG1
Subsystem of EMBL GEMs Erythrobacter flavus VG1, a genome-scale metabolic model of Erythrobacter flavus VG1. It holds 29 reactions and 26 genes.
The model file names no subsystems; reactions are grouped by the subsystem or pathway that their identifiers have in BiGG, VMH, KEGG or MetaCyc, so a group may be only a fragment of its pathway.

1. Acetylornithine deacetylase (ACODA), EC 3.5.1.16
   N2-Acetyl-L-ornithine + H2O -> Acetate + Ornithine  (cytosol)
   Genes: WP_094062736.1

2. Ornithine carbamoyltransferase (OCBT), EC 2.1.3.3
   Carbamoyl phosphate + Ornithine <-> L-Citrulline + H+ + Phosphate  (cytosol)
   Genes: WP_094062363.1

3. Argininosuccinate synthase (ARGSS), EC 6.3.4.5
   L-Aspartate + ATP + L-Citrulline -> AMP + N(omega)-(L-Arginino)succinate + H+ + Diphosphate  (cytosol)
   Genes: WP_067672718.1

4. Argininosuccinate lyase (ARGSL), EC 4.3.2.1
   N(omega)-(L-Arginino)succinate <-> L-Arginine + Fumarate  (cytosol)
   Genes: WP_067672838.1

5. Arginine succinyltransferase (AST), EC 2.3.1.109
   L-Arginine + Succinyl-CoA -> CoA + H+ + N2-Succinyl-L-arginine  (cytosol)
   Genes: ACYX4I_RS04555

6. Succinylarginine dihydrolase (SADH), EC 3.5.3.23
   2 H+ + 2 H2O + N2-Succinyl-L-arginine -> CO2 + 2 Ammonium + N2-Succinyl-L-ornithine  (cytosol)
   Genes: WP_094062362.1 or WP_094064039.1

7. Succinylornithine transaminase (SOTA), EC 2.6.1.81
   2-Oxoglutarate + N2-Succinyl-L-ornithine -> L-Glutamate + N2-Succinyl-L-glutamate 5-semialdehyde  (cytosol)
   Genes: WP_094062362.1

8. N-acetylglutamate synthase (ACGS), EC 2.3.1.1
   Acetyl-CoA + L-Glutamate -> N-Acetyl-L-glutamate + CoA + H+  (cytosol)
   Genes: WP_094063229.1

9. Acetylglutamate kinase (ACGK), EC 2.7.2.8
   N-Acetyl-L-glutamate + ATP -> N-Acetyl-L-glutamyl 5-phosphate + ADP  (cytosol)
   Genes: WP_094063947.1

10. N-acetyl-g-glutamyl-phosphate reductase (AGPR), EC 1.2.1.38
   N-Acetyl-L-glutamate 5-semialdehyde + NADP+ + Phosphate <-> N-Acetyl-L-glutamyl 5-phosphate + H+ + NADPH  (cytosol)
   Genes: WP_094063549.1

11. Acetylornithine transaminase (ACOTA), EC 2.6.1.11
   N2-Acetyl-L-ornithine + 2-Oxoglutarate <-> N-Acetyl-L-glutamate 5-semialdehyde + L-Glutamate  (cytosol)
   Genes: WP_094062362.1

12. N-acetylornithine deacetylase (NACODA)
   N-Acetyl-L-glutamate 5-semialdehyde + H2O -> Acetate + L-Glutamate 5-semialdehyde  (cytosol)
   Genes: WP_094062736.1

13. L-glutamate 5-semialdehyde dehydratase (spontaneous) (G5SADs)
   L-Glutamate 5-semialdehyde -> 1-Pyrroline-5-carboxylate + H+ + H2O  (cytosol)
   Genes: none (spontaneous)

14. 1-pyrroline-5-carboxylate dehydrogenase (P5CD), EC 1.5.1.12
   1-Pyrroline-5-carboxylate + 2 H2O + NAD+ -> L-Glutamate + H+ + NADH  (cytosol)
   Genes: WP_094063941.1

15. Glutamate 5-kinase (GLU5K), EC 2.7.2.11
   ATP + L-Glutamate -> ADP + L-Glutamate 5-phosphate  (cytosol)
   Genes: proB or WP_094062705.1

16. Glutamate-5-semialdehyde dehydrogenase (G5SD), EC 1.2.1.41
   L-Glutamate 5-phosphate + H+ + NADPH -> L-Glutamate 5-semialdehyde + NADP+ + Phosphate  (cytosol)
   Genes: WP_067466211.1

17. Pyrroline-5-carboxylate reductase (P5CR), EC 1.5.1.2
   1-Pyrroline-5-carboxylate + 2 H+ + NADPH -> NADP+ + L-Proline  (cytosol)
   Genes: WP_067505136.1

18. Proline dehydrogenase (PROD2), EC 1.5.99.8
   FAD + L-Proline -> 1-Pyrroline-5-carboxylate + FADH2 + H+  (cytosol)
   Genes: WP_094063941.1

19. Succinylglutamic semialdehyde dehydrogenase (SGSAD), EC 1.2.1.71
   H2O + NAD+ + N2-Succinyl-L-glutamate 5-semialdehyde -> 2 H+ + NADH + N2-Succinyl-L-glutamate  (cytosol)
   Genes: WP_067673053.1

20. Succinylglutamate desuccinylase (SGDS), EC 3.5.1.96
   H2O + N2-Succinyl-L-glutamate -> L-Glutamate + Succinate  (cytosol)

21. Ornithine Decarboxylase (ORNDC), EC 4.1.1.17
   H+ + Ornithine -> CO2 + Putrescine  (cytosol)
   Genes: ACYX4I_RS03970

22. Putrescine Transaminase (PTRCTA), EC 2.6.1.82
   2-Oxoglutarate + Putrescine -> 4-Aminobutanal + L-Glutamate  (cytosol)

23. Aminobutyraldehyde dehydrogenase (ABUTD), EC 1.2.1.3
   4-Aminobutanal + H2O + NAD+ -> 4-Aminobutanoate + 2 H+ + NADH  (cytosol)
   Genes: WP_067467936.1

24. 4-aminobutyrate transaminase (ABTA), EC 2.6.1.19
   4-Aminobutanoate + 2-Oxoglutarate -> L-Glutamate + Succinic semialdehyde  (cytosol)
   Genes: WP_094062362.1

25. Succinate-semialdehyde dehydrogenase (NAD) (SSALx), EC 1.2.1.24
   H2O + NAD+ + Succinic semialdehyde -> 2 H+ + NADH + Succinate  (cytosol)
   Genes: WP_067467936.1 or WP_094063282.1

26. Succinate-semialdehyde dehydrogenase (NADP) (SSALy), EC 1.2.1.79
   H2O + NADP+ + Succinic semialdehyde -> 2 H+ + NADPH + Succinate  (cytosol)
   Genes: WP_067467936.1 or WP_094062397.1 or WP_094063282.1 or WP_094063876.1

27. Ornithine transaminase (ORNTA), EC 2.6.1.13
   2-Oxoglutarate + Ornithine -> L-Glutamate + L-Glutamate 5-semialdehyde  (cytosol)
   Genes: WP_094062362.1

28. Aminopeptidase (pro-gly) (AMPTASEPG)
   H2O + L-Prolinylglycine -> Glycine + L-Proline  (cytosol)
   Genes: WP_094062337.1 or WP_094062742.1 or WP_094063547.1

29. Carbamoyl-phosphate synthase (glutamine-hydrolysing) (CBPS), EC 6.3.5.5
   2 ATP + L-Glutamine + H2O + Bicarbonate -> 2 ADP + Carbamoyl phosphate + L-Glutamate + 2 H+ + Phosphate  (cytosol)
   Genes: WP_067504627.1 or WP_094063126.1 or (WP_067504627.1 and WP_094063126.1)

Genes: WP_094062362.1, WP_067467936.1, WP_094063947.1, WP_094063229.1, WP_094062736.1, WP_094063549.1, WP_094062337.1, WP_094062742.1, WP_094063547.1, WP_067672838.1, WP_067672718.1, ACYX4I_RS04555, WP_067504627.1, WP_094063126.1, WP_067466211.1, proB, WP_094062705.1, WP_094062363.1, ACYX4I_RS03970, WP_094063941.1, WP_067505136.1, WP_094064039.1, WP_067673053.1, WP_094063282.1, WP_094062397.1, WP_094063876.1